# Cyp1b1
Organism: Rattus norvegicus (translated from human by orthology)
Identifier: Q64678
Protein name: Cytochrome P450 1B1

Regulation collected from pathway and interaction resources:
A6HB98 induces transcription of Cyp1b1 [DoRothEA-A, ExTRI, GEREDB, HOCOMOCO, HTRI, HTRIdb, KEGG, Pavlidis2021, SIGNOR, TRRUST, DoRothEA confidence A; PMID 10051545, 12213569, 12376470, 12801909, 12859982, 14728982, 16115918, 17012224, 17511620, 17709388, 17785579, 18059014, 19126602, 19287966, 19376845, 19789301, 19805408, 21703235, 21742528, 22138065, 22187486, 23275542, 24299737, 9478971]
Arnt induces transcription of Cyp1b1 [DoRothEA-A, ExTRI, GEREDB, HTRI, HTRIdb, SIGNOR, TRRUST, DoRothEA confidence A; PMID 10051545, 12376470, 12801909, 16115918, 19255421, 19287966, 19376845, 21742528, 24299737]
Esr1 induces transcription of Cyp1b1 [DoRothEA-A, ExTRI, HOCOMOCO, HTRIdb, JASPAR, RegNetwork, TRED, TRRUST, DoRothEA confidence A; PMID 15126349, 16010691, 17511620, 18414489, 22761658]
Sp1 (Transcription factor Sp1) induces transcription of Cyp1b1 [DoRothEA-A, ENCODE-distal, ExTRI, HTRI, HTRIdb, SIGNOR, TRRUST, DoRothEA confidence A; PMID 12801909, 23376040]
A6HJD2 induces transcription of Cyp1b1 [HTRI, HTRIdb, TRRUST; PMID 16567799]
Creb1 (Cyclic AMP-responsive element-binding protein 1) induces transcription of Cyp1b1 [ExTRI, GEREDB, NTNU.Curated; PMID 16567417]
Ep300 induces transcription of Cyp1b1 [ENCODE-distal, TRRUST; PMID 20631054]
Esr2 induces transcription of Cyp1b1 [ExTRI, GEREDB, HOCOMOCO, NTNU.Curated, ReMap, DoRothEA confidence C; PMID 19470599]
Kat2b induces transcription of Cyp1b1 [TRRUST; PMID 20631054]